Lipoate biosynthesis in Flaviflexus salsibiostraticola KCTC 33148

Genome GCF_003952265.1 (Actinomycetota); 1 of 3 orthologous groups present.

- LplA, Lipoate-protein ligase A (COG0095; EC 6.3.1.20): EJO69_RS11675 (WP_126042036.1, 349 aa)
Not found in this genome: LipA (COG0320), LipB (COG0321)
